One subsystem of EMBL GEMs Rhodanobacter glycinis MO64, a genome-scale metabolic model of Rhodanobacter glycinis MO64: 5 reactions and 1 gene.
The model file names no subsystems; reactions are grouped by the subsystem or pathway that their identifiers have in BiGG, VMH, KEGG or MetaCyc, so a group may be only a fragment of its pathway.

1. Benzoylsuccinyl-CoA thiolase
   CoA + 4 H+ + O-Succinylbenzoyl-CoA <-> Succinyl-CoA + Benzoyl-CoA  (cytosol)

2. Succinyl:benzoate CoA transferase
   4 H+ + Succinyl-CoA + Benzoate <-> Succinate + Benzoyl-CoA  (cytosol)

3. Benzyl alcohol dehydrogenase, EC 1.1.1.90
   NAD+ + Benzyl alcohol <-> H+ + NADH + Benzaldehyde  (cytosol)

4. Benzaldehyde dehydrogenase, EC 1.2.1.29
   H2O + NAD+ + Benzaldehyde -> 2 H+ + NADH + Benzoate  (cytosol)
   Genes: WP_092705298.1

5. VNDH 2, EC 1.2.1.64
   H2O + NAD+ + 4-Hydroxybenzaldehyde -> 4-Hydroxybenzoate + 2 H+ + NADH  (cytosol)
   Genes: WP_092705298.1

Subsystem: Aromatic Compound degradation